PlantSEED subsystem: Polyunsaturated fatty acids biosynthesis

Organism: Citrus clementina. PlantSEED functional roles with their genes and reactions; genes were assigned by protein similarity to curated Arabidopsis enzymes.

Long-chain-fatty-acid--CoA ligase (EC 6.2.1.3)
  genes: Ciclev10019200m, Ciclev10000466m, Ciclev10027967m, Ciclev10019205m, Ciclev10014421m, Ciclev10000461m, Ciclev10004460m
  ATP + CoA + octanoate <=> PPi + AMP + Octanoyl-CoA
  ATP + CoA + Decanoate <=> PPi + AMP + Decanoyl-CoA
  ATP + CoA + Linoleate <=> PPi + AMP + Linoleoyl-CoA
  ATP + CoA + Palmitate <=> PPi + AMP + Palmitoyl-CoA
  ATP + CoA + Myristic acid <=> PPi + AMP + Myristoyl-CoA
  ATP + CoA + ocdca <=> PPi + AMP + strcoa
  ATP + CoA + Oleate <=> PPi + AMP + cis-octadec-9-enoyl-coa
  ATP + CoA + Nervonic acid <=> PPi + AMP + Nervonoyl-CoA
  ATP + CoA + Docosanoate <=> PPi + AMP + Behenoyl-CoA
Omega-6 fatty acid desaturase (EC 1.14.19.-)
  genes: Ciclev10028238m, Ciclev10011949m, Ciclev10015614m
  O2 + Donor-H2 + Oleoyl-groups <=> 2 H2O + Acceptor + Linoleoyl-groups
  1-(9Z-octadecenoyl)-2-(7Z,10Z-hexadecadienoyl)-3-O-beta-D-galactosyl-sn-glycerol <=> 2 H+ + 1-(9Z,12Z-octadecadienoyl)-2-(7Z,10Z-hexadecadienoyl)-3-O-beta-D-galactosyl-sn-glycerol
  1-(9Z,12Z,15Z-octadecatrienoyl)-2-(7Z-hexadecenoyl)-3-O-beta-D-galactosyl-sn-glycerol <=> 2 H+ + 1-(9Z,12Z,15Z-octadecatrienoyl)-2-(7Z,10Z-hexadecadienoyl)-3-O-beta-D-galactosyl-sn-glycerol
  1-(9Z-octadecenoyl)-2-(7Z,10Z,13Z-hexadecatrienoyl)-3-O-beta-D-galactosyl-sn-glycerol <=> 2 H+ + 1-(9Z,12Z-octadecadienoyl)-2-(7Z,10Z,13Z-hexadecatrienoyl)-3-O-beta-D-galactosyl-sn-glycerol
  1-18:1-2-16:0-digalactosyldiacylglycerol <=> 2 H+ + 1-18:2-2-16:0-digalactosyldiacylglycerol
  1-(9Z-octadecenoyl)-2-(7Z-hexadecenoyl)-3-O-beta-D-galactosyl-sn-glycerol, <=> 2 H+ + 1-(9Z,12Z-octadecadienoyl)-2-(7Z-hexadecenoyl)-3-O-beta-D-galactosyl-sn-glycerol
  1-(9Z-octadecenoyl)-2-(7Z-hexadecenoyl)-3-O-beta-D-galactosyl-sn-glycerol, <=> 2 H+ + 1-(9Z-octadecenoyl)-2-(7Z,10Z-hexadecadienoyl)-3-O-beta-D-galactosyl-sn-glycerol
  1-(9Z-octadecenoyl)-2-(3E-hexadecenoyl)-sn-glycero-3-phospho-(1'-sn-glycerol) <=> 2 H+ + 1-(9Z,12Z-octadecadienoyl)-2-(3E-hexadecenoyl)-sn-glycero-3-phospho-(1'-sn-glycerol)
  1-(9Z,12Z-octadecadienoyl)-2-(7Z-hexadecenoyl)-3-O-beta-D-galactosyl-sn-glycerol <=> 2 H+ + 1-(9Z,12Z-octadecadienoyl)-2-(7Z,10Z-hexadecadienoyl)-3-O-beta-D-galactosyl-sn-glycerol
  1-(9Z-octadecenoyl)-2-hexadecanoyl-3-O-beta-D-galactosyl-sn-glycerol <=> 2 H+ + 1-(9Z,12Z-octadecadienoyl)-2-hexadecanoyl-3-O-beta-D-galactosyl-sn-glycerol
  1-18:1-2-16:0-phosphatidylglycerol <=> 2 H+ + 1-(9Z,12Z-octadecadienoyl)-2-hexadecanoyl-sn-glycero-3-phospho-(1'-sn-glycerol)

Class: Fatty acids

MetaCyc pathways covered: linoleate biosynthesis I (plants)